Selenocysteinyl-tRNA(Sec) biosynthesis in Thermococcus nautili

Class: Aminoacyl-tRNA biosynthesis. Proteins placed by automatic annotation (unreviewed entries).

Sub-pathway: L-seryl-tRNA(Sec) from L-serine and tRNA(Sec)
Step 1 of 1: serine--tRNA ligase (EC 6.1.1.11). Genes: serS (BD01_0822, W8PK23)
  tRNA(Sec) + L-serine + ATP = L-seryl-tRNA(Sec) + AMP + diphosphate + H(+) [RHEA:42580]
  tRNA(Ser) + L-serine + ATP = L-seryl-tRNA(Ser) + AMP + diphosphate + H(+) [RHEA:12292]
